Tetrahydrofolate biosynthesis in Paramylibacter kogurei

Class: Cofactor biosynthesis. Proteins placed by automatic annotation (unreviewed entries).

Sub-pathway: 7,8-dihydrofolate from 2-amino-4-hydroxy-6-hydroxymethyl-7,8-dihydropteridine diphosphate and 4-aminobenzoate
Step 1 of 2: dihydropteroate synthase (EC 2.5.1.15). Genes: BFP76_04745 (A0A2G5K681)
  (7,8-dihydropterin-6-yl)methyl diphosphate + 4-aminobenzoate = 7,8-dihydropteroate + diphosphate [RHEA:19949]
Step 2 of 2: tetrahydrofolate synthase (EC 6.3.2.17); dihydrofolate synthase (EC 6.3.2.12). Genes: BFP76_11540 (A0A2G5KDL5)
  (6S)-5,6,7,8-tetrahydrofolyl-(gamma-L-Glu)(n) + L-glutamate + ATP = (6S)-5,6,7,8-tetrahydrofolyl-(gamma-L-Glu)(n+1) + ADP + phosphate + H(+) [RHEA:10580]
  7,8-dihydropteroate + L-glutamate + ATP = 7,8-dihydrofolate + ADP + phosphate + H(+) [RHEA:23584]
  (6R)-5,10-methylenetetrahydrofolyl-(gamma-L-Glu)(n) + L-glutamate + ATP = (6R)-5,10-methylenetetrahydrofolyl-(gamma-L-Glu)(n+1) + ADP + phosphate + H(+) [RHEA:51912]
  10-formyltetrahydrofolyl-(gamma-L-Glu)(n) + L-glutamate + ATP = 10-formyltetrahydrofolyl-(gamma-L-Glu)(n+1) + ADP + phosphate + H(+) [RHEA:51904]

Not placed at a step:
Other members. Genes: BFP76_09585 (A0A2G5K1A1)
